Organism: Triticum turgidum
Source: MapMan bin assignment (PLAZA 5.0)

Genes assigned to this bin (3):
- TRITD2Bv1G010400
- TRITD5Av1G202070
- TRITD5Bv1G197140

MapMan bin: Nutrient uptake > sulfur assimilation > sulfate assimilation > ATP sulfurylase (APS)
Identifier: 25.2.1.1
Parent bin: Nutrient uptake > sulfur assimilation > sulfate assimilation
